EMBL GEMs Cetobacterium ceti ATCC 700028: Nitrogen metabolism
Organism: Cetobacterium ceti ATCC 700028
4 reactions and 4 genes.
The model file names no subsystems; reactions are grouped by the subsystem or pathway that their identifiers have in BiGG, VMH, KEGG or MetaCyc, so a group may be only a fragment of its pathway.

- Allantoin + H2O -> Allantoate + H+ in the cytosol. Allantoinase (EC 3.5.2.5), encoded by WP_078693545.1.
- 2 H+ + 2 Nitric oxide + 2 Rubredoxin reduced -> H2O + Nitrous oxide + 2 Rubredoxin oxidized in the cytosol. Nitric oxide reductase (rubredoxin), encoded by (WP_078692874.1 and WP_078694749.1) or (WP_078694437.1 and WP_078694749.1).
- 3 Menaquinol 8 [cytosol] + 2 H+ [periplasm] + Nitrite [periplasm] -> 3 Menaquinone 8 [cytosol] + 2 H2O [periplasm] + Ammonium [periplasm]. Nitrite Reductase (Menaquinole-8, periplasm), no gene assigned.
- 2 H+ + H2O + (-)-Ureidoglycolate -> CO2 + Glyoxylate + 2 Ammonium in the cytosol. Ureidoglycolate hydrolase (EC 3.5.3.19), no gene assigned.

Genes: WP_078693545.1, WP_078692874.1, WP_078694749.1, WP_078694437.1